A KEGG organism pathway
Organism: Ignatzschineria rhizosphaerae (Prokaryotes > Bacteria > other Gammaproteobacteria > Ignatzschineria)
The steps and any description are KEGG's general ones. This genome's genes are matched to them by orthology.
Only part of this genome's gene assignments is listed here.

## Interactions and regulation (reference wiring, genes placed by orthology)
D-Ribose activates rbsB.
Dipeptide activates MMG00_06975 [dppA]/MMG00_11175 [dppA]/MMG00_11180 [dppA].

## Genes
rbsB (MMG00_02900): ribose ABC transporter substrate-binding protein RbsB [K10439]
MMG00_06975: ABC transporter substrate-binding protein [K12368]
MMG00_11175: ABC transporter substrate-binding protein [K12368]
MMG00_11180: ABC transporter substrate-binding protein [K12368]

Name of this pathway: Bacterial chemotaxis - Ignatzschineria rhizosphaerae
KEGG pathway ign02030
Class: Cellular Processes > Cell motility

Chemotaxis is the process by which cells sense chemical gradients in their environment and then move towards more favorable conditions. In chemotaxis, events at the receptors control autophosphorylation of the CheA histidine kinase, and the phosphohistidine is the substrate for the response regulator CheY, which catalyzes the transfer of the phosphoryl group to a conserved aspartate. The resulting CheY-P can interact with the switch mechanism in the motor. This interaction causes a change in behavior, such as in direction or speed of rotation of flagella.
